One subsystem of AGORA2 Leuconostoc mesenteroides subsp mesenteroides ATCC 8293, a genome-scale metabolic model of Leuconostoc mesenteroides subsp mesenteroides ATCC 8293, version 2.01: 7 reactions and 10 genes.
Reactions are grouped by the subsystem they have in other AGORA2 strains.

1. (2E,6E)-farnesyl-diphosphate diphosphate-lyase(alpha-farnesene-forming)
   Farnesyl diphosphate <-> alpha-Farnesene + Diphosphate  (cytoplasm)
   Genes: aroC [WP_011679899.1] or aroC [LEUM_RS05685]

2. Hydroxymethylglutaryl CoA reductase (ir), EC 1.1.1.88
   2 H+ + Hydroxymethylglutaryl-CoA + 2 NADH -> CoA + (R)-mevalonate + 2 NAD+  (cytoplasm)
   Genes: LEUM_RS01620

3. Mevalonate Kinase (ATP) Cytosol
   ATP + (R)-mevalonate -> (R)-5-phosphonatomevalonate(3-) + ADP + H+  (cytoplasm)
   Genes: mvk [WP_011680077.1] or mvk [LEUM_RS06760] or LEUM_RS01400 or LEUM_RS01400 [WP_010292015.1]

4. Phosphomevalonate Kinase, Cytosol
   (R)-5-phosphonatomevalonate(3-) + ATP -> (R)-5-Diphosphomevalonate + ADP  (cytoplasm)
   Genes: LEUM_RS06770 [WP_011680079.1] or LEUM_RS06770

5. Diphosphomevalonate Decarboxylase, Cytosol
   (R)-5-Diphosphomevalonate + ATP -> ADP + CO2 + Isopentenyl diphosphate + phosphate  (cytoplasm)
   Genes: mvaD [LEUM_RS06765] or WP_041775248.1 or LEUM_RS00640 [WP_011679097.1]

6. Isopentenyl-Diphosphate D-Isomerase, EC 5.3.3.2
   Isopentenyl diphosphate <-> Dimethylallyl diphosphate  (cytoplasm)
   Genes: fni [LEUM_RS06775]

7. Hydroxymethylglutaryl CoA synthase, EC 2.3.3.10
   CoA + H+ + Hydroxymethylglutaryl-CoA <-> Acetoacetyl-CoA + Acetyl-CoA + H2O  (cytoplasm)
   Genes: LEUM_RS05780 or LEUM_RS05780 [WP_011679916.1]

Genes: mvaD, WP_041775248.1, LEUM_RS00640, aroC, LEUM_RS01620, LEUM_RS05780, fni, mvk, LEUM_RS01400, LEUM_RS06770

Subsystem: Squalene and cholesterol synthesis